Carbohydrate-active enzymes of one genome, by CAZy family (locus or protein name [GenBank protein]).
Glycoside Hydrolases (GH) in 38 proteins; GlycosylTransferases (GT) in 35 proteins; Polysaccharide Lyases (PL) in 2 proteins; Carbohydrate Esterases (CE) in 11 proteins; Carbohydrate-Binding Modules (CBM) in 18 proteins

GH1
  GKC27_18875 (AscB) [XAE80403.1]
  GKC27_10725 [XAE78881.1]
  GKC27_19280 [XAE80478.1]
  GKC27_18760 [XAE80380.1]
  GKC27_19185 [XAE80462.1]
  GKC27_01350 [XAE77131.1]
GH3
  GKC27_01015 [XAE77076.1]
GH4
  GKC27_03525 [XAE77526.1]
  GKC27_18590 [XAE80346.1]
  GKC27_08895 (MelA) [XAE78533.1]
GH5
  GKC27_07990 [XAE78363.1]
GH9+CBM3
  GKC27_07975 [XAE80605.1]
GH10
  GKC27_07985 [XAE78362.1]
GH11
  GKC27_09255 [XAE78600.1]
GH13
  GKC27_03820 (TreC) [XAE77582.1]
GH16
  GKC27_02695 [XAE77380.1]
GH23
  GKC27_05645 [XAE77910.1]
  GKC27_09345 [XAE78618.1]
GH28
  GKC27_16130 [XAE79875.1]
GH30
  GKC27_08880 [XAE78530.1]
GH32
  GKC27_18330 [XAE80297.1]
GH38
  GKC27_01375 (MngB) [XAE77136.1]
GH42
  GKC27_19110 [XAE80448.1]
GH43+CBM6
  GKC27_08885 [XAE78531.1]
GH43+CBM91
  GKC27_09275 [XAE78604.1]
GH48
  GKC27_07980 [XAE78361.1]
GH51
  GKC27_12905 [XAE79290.1]
GH53
  GKC27_19105 [XAE80447.1]
GH73
  GKC27_14615 [XAE79595.1]
  GKC27_17255 [XAE80091.1]
  GKC27_12005 [XAE79119.1]
GH105
  GKC27_13655 [XAE79436.1]
GH126
  GKC27_02335 [XAE77317.1]
GH171
  GKC27_01010 [XAE77075.1]
GHnc
  GKC27_14260 [XAE79528.1]
  GKC27_12015 [XAE79121.1]
  GKC27_15080 [XAE80657.1]
GT1
  GKC27_16665 [XAE79978.1]
GT2
  GKC27_09595 [XAE78666.1]
  GKC27_03640 [XAE77548.1]
  GKC27_16605 [XAE79967.1]
  GKC27_04210 [XAE77656.1]
  GKC27_16590 [XAE79964.1]
  GKC27_03580 [XAE77536.1]
  GKC27_17340 [XAE80107.1]
  GKC27_02350 [XAE77320.1]
  GKC27_17140 [XAE80069.1]
  GKC27_18090 [XAE80251.1]
  GKC27_13815 [XAE79467.1]
  GKC27_18260 [XAE80283.1]
  GKC27_18305 [XAE80292.1]
GT4
  GKC27_17165 [XAE80074.1]
  GKC27_17135 [XAE80068.1]
  GKC27_16600 [XAE79966.1]
  GKC27_10025 (BshA) [XAE78746.1]
GT26
  GKC27_17245 [XAE80089.1]
GT28
  GKC27_09765 [XAE78698.1]
  GKC27_07260 (MurG) [XAE78222.1]
GT51
  GKC27_15375 [XAE79733.1]
  GKC27_17985 [XAE80230.1]
  GKC27_09960 [XAE78733.1]
  GKC27_05025 [XAE77792.1]
GT119
  GKC27_13325 [XAE79370.1]
  GKC27_14120 (RodA) [XAE79504.1]
  GKC27_07255 (SpovE) [XAE78221.1]
  GKC27_18370 [XAE80303.1]
  GKC27_14125 (FtsW) [XAE80644.1]
  GKC27_07065 [XAE78184.1]
GT122
  GKC27_16595 [XAE79965.1]
GTnc
  GKC27_03585 [XAE77537.1]
  GKC27_03575 [XAE77535.1]
  GKC27_18230 [XAE80277.1]
PL1
  GKC27_18645 [XAE80357.1]
PL9
  GKC27_18570 [XAE80342.1]
CE4
  GKC27_16655 [XAE79976.1]
  GKC27_08110 [XAE78387.1]
  GKC27_11645 [XAE79056.1]
  GKC27_03935 (PdaA) [XAE77602.1]
  GKC27_11710 [XAE79068.1]
  GKC27_00960 (PdaB) [XAE77072.1]
CE7
  GKC27_01835 [XAE77221.1]
CE8
  GKC27_09180 [XAE78585.1]
CE9
  GKC27_16845 (NagA) [XAE80013.1]
CE12
  GKC27_04080 [XAE77630.1]
CE14
  GKC27_10030 (Bshb1) [XAE78747.1]
CBM50
  GKC27_06700 [XAE78115.1]
  GKC27_12490 (SafA) [XAE79211.1]
  GKC27_15075 [XAE79677.1]
  GKC27_06030 [XAE77982.1]
  GKC27_14255 [XAE79527.1]
  GKC27_10305 [XAE78801.1]
  GKC27_14580 [XAE79588.1]
  GKC27_11975 [XAE79115.1]
  GKC27_12630 [XAE79238.1]
  GKC27_10340 [XAE78808.1]
CBM50+CBM50
  GKC27_04740 [XAE77739.1]
  GKC27_09380 [XAE78625.1]
CBM50+CBM50+CBM50+CBM50
  GKC27_09465 [XAE78640.1]
CBM50+CBM50+GH18
  GKC27_00120 [XAE76930.1]
CBM63
  GKC27_10625 [XAE78862.1]

Together, these records describe Bacillus pumilus DSM 27.